A KEGG organism pathway
Organism: Actinomyces weissii (Prokaryotes > Bacteria > Actinomycetota > Actinomyces)
Projected from a reference pathway through KEGG orthologs, so not all of it need apply to this organism.

Reaction sequence 1
(1) Acetyl-CoA <=> Acetyl phosphate. Acetyl-CoA + Orthophosphate <=> CoA + Acetyl phosphate (R00230, EC 2.3.1.8). Catalysed by phosphate acetyltransferase: pta (JG540_02725).
(2) Acetyl phosphate <=> Acetate. ATP + Acetate <=> ADP + Acetyl phosphate (R00315, EC 2.7.2.1). Catalysed by acetate kinase: JG540_02720.

Further reactions
* L-Alanine <=> Pyruvate. L-Alanine + NAD+ + H2O <=> Pyruvate + Ammonia + NADH + H+ (R00396, EC 1.4.1.1). Catalysed by alanine dehydrogenase: ald (JG540_08300).

Name of this pathway: Taurine and hypotaurine metabolism - Actinomyces weissii
KEGG pathway awe00430
Class: Metabolism > Metabolism of other amino acids

Modules complete in this genome
* Phosphate acetyltransferase-acetate kinase pathway, acetyl-CoA => acetate (M00579)
